A KEGG organism pathway
Organism: Streptomyces spectabilis (Prokaryotes > Bacteria > Actinomycetota > Streptomyces)
The steps and any description are KEGG's general ones. This genome's genes are matched to them by orthology.

Reactions
  L-Asparaginyl-tRNA(Asn) => L-Aspartyl-tRNA(Asn). L-Asparaginyl-tRNA(Asn) + L-Glutamate + Orthophosphate + ADP <=> L-Aspartyl-tRNA(Asn) + L-Glutamine + ATP + H2O (R04212, EC 6.3.5.6). Catalysed by aspartyl-tRNA(Asn)/glutamyl-tRNA(Gln) amidotransferase subunit A: CP982_16725, gatA (CP982_29315), CP982_37480; aspartyl-tRNA(Asn)/glutamyl-tRNA(Gln) amidotransferase subunit B: gatB (CP982_29325); aspartyl-tRNA(Asn)/glutamyl-tRNA(Gln) amidotransferase subunit C: gatC (CP982_29310).
  Glutaminyl-tRNA => L-Glutamyl-tRNA(Gln). Glutaminyl-tRNA + L-Glutamate + Orthophosphate + ADP <=> L-Glutamyl-tRNA(Gln) + L-Glutamine + ATP + H2O (R03905, EC 6.3.5.7). Catalysed by aspartyl-tRNA(Asn)/glutamyl-tRNA(Gln) amidotransferase subunit A: CP982_16725, gatA, CP982_37480; aspartyl-tRNA(Asn)/glutamyl-tRNA(Gln) amidotransferase subunit B: gatB; aspartyl-tRNA(Asn)/glutamyl-tRNA(Gln) amidotransferase subunit C: gatC.
  L-Glutamate => L-Glutamyl-tRNA(Glu). tRNA(Glu) + L-Glutamate + ATP <=> L-Glutamyl-tRNA(Glu) + Diphosphate + AMP (R05578, EC 6.1.1.17). Catalysed by glutamyl-tRNA synthetase: CP982_29635.

Other genes on the map
  CP982_15540: tRNA-Ala [K14218]
  CP982_15565: tRNA-Ala [K14218]
  CP982_18705: tRNA-Ala [K14218]
  CP982_21700: tRNA-Ala [K14218]
  CP982_16230: tRNA-Arg [K14219]
  CP982_18905: tRNA-Arg [K14219]
  CP982_21055: tRNA-Arg [K14219]
  CP982_28200: tRNA-Arg [K14219]
  CP982_14705: tRNA-Asn [K14220]
  CP982_14710: tRNA-Asn [K14220]
  CP982_20700: tRNA-Asp [K14221]
  CP982_20730: tRNA-Asp [K14221]
  CP982_09050: tRNA-Cys [K14222]
  CP982_17410: tRNA-Cys [K14222]
  CP982_18410: tRNA-Gln [K14223]
  CP982_29645: tRNA-Gln [K14223]
  CP982_29660: tRNA-Gln [K14223]
  CP982_20695: tRNA-Glu [K14224]
  CP982_29650: tRNA-Glu [K14224]
  CP982_29655: tRNA-Glu [K14224]
  CP982_29665: tRNA-Glu [K14224]
  CP982_09045: tRNA-Gly [K14225]
  CP982_15845: tRNA-Gly [K14225]
  CP982_20820: tRNA-Gly [K14225]
  CP982_20825: tRNA-Gly [K14225]
  CP982_20850: tRNA-Gly [K14225]
  CP982_22595: tRNA-Gly [K14225]
  CP982_16595: tRNA-His [K14226]
  CP982_21670: tRNA-Ile [K14227]
  CP982_09800: tRNA-Leu [K14228]
  CP982_11800: tRNA-Leu [K14228]
  CP982_17170: tRNA-Leu [K14228]
  CP982_18230: tRNA-Leu [K14228]
  CP982_21970: tRNA-Leu [K14228]
  CP982_33615: tRNA-Leu [K14228]
  CP982_16690: tRNA-Lys [K14229]
  CP982_16775: tRNA-Lys [K14229]
  CP982_16845: tRNA-Lys [K14229]
  CP982_20670: tRNA-Lys [K14229]
  CP982_14700: tRNA-Met [K14230]
  CP982_20625: tRNA-Met [K14230]
  CP982_25065: tRNA-Met [K14230]
  CP982_27620: tRNA-Met [K14230]
  CP982_27630: tRNA-Met [K14230]
  CP982_20705: tRNA-Phe [K14231]
  CP982_15840: tRNA-Pro [K14232]
  CP982_23160: tRNA-Pro [K14232]
  CP982_34340: tRNA-Pro [K14232]
  CP982_34750: tRNA-Pro [K14232]
  CP982_20890: tRNA-Ser [K14233]
  CP982_20965: tRNA-Ser [K14233]
  CP982_21060: tRNA-Ser [K14233]
  CP982_21115: tRNA-Ser [K14233]
  CP982_20020: tRNA-Thr [K14234]
  CP982_23395: tRNA-Thr [K14234]
  CP982_25060: tRNA-Thr [K14234]
  CP982_30415: tRNA-Thr [K14234]
  CP982_25120: tRNA-Trp [K14235]
  CP982_25035: tRNA-Tyr [K14236]
  CP982_08990: tRNA-Val [K14237]
  CP982_09000: tRNA-Val [K14237]
  CP982_09055: tRNA-Val [K14237]
  CP982_09060: tRNA-Val [K14237]
  CP982_09065: tRNA-Val [K14237]
  CP982_13805: tRNA-Val [K14237]

This pathway is Aminoacyl-tRNA biosynthesis - Streptomyces spectabilis.
KEGG pathway sspb00970
Class: Genetic Information Processing > Translation
